Pathway: Xylene degradation - Pseudomonas silesiensis
KEGG pathway psil00622
Organism: Pseudomonas silesiensis (Prokaryotes > Bacteria > other Gammaproteobacteria > Pseudomonas)
The steps and any description are KEGG's general ones. This genome's genes are matched to them by orthology.
Class: Metabolism > Xenobiotics biodegradation and metabolism

## Benzoate degradation, benzoate => catechol / methylbenzoate => methylcatechol (module M00551, complete in this genome)
1. Benzoate => (1R,6S)-1,6-Dihydroxycyclohexa-2,4-diene-1-carboxylate. Benzoate + NADH + H+ + Oxygen <=> (1R,6S)-1,6-Dihydroxycyclohexa-2,4-diene-1-carboxylate + NAD+ (R05621, EC 1.14.12.10). Catalysed by benzoate/toluate 1,2-dioxygenase subunit alpha: PMA3_10975; benzoate/toluate 1,2-dioxygenase subunit beta: PMA3_10980; benzoate/toluate 1,2-dioxygenase reductase component: PMA3_10985.
2. (1R,6S)-1,6-Dihydroxycyclohexa-2,4-diene-1-carboxylate => Catechol. (1R,6S)-1,6-Dihydroxycyclohexa-2,4-diene-1-carboxylate + NAD+ <=> Catechol + NADH + CO2 + H+ (R00813, EC 1.3.1.25). Catalysed by dihydroxycyclohexadiene carboxylate dehydrogenase: benD (PMA3_10990).
3. New starting compound: Toluate => cis-1,2-Dihydroxy-4-methylcyclohexa-3,5-diene-1-carboxylate. Toluate + Oxygen + NADH + H+ <=> cis-1,2-Dihydroxy-4-methylcyclohexa-3,5-diene-1-carboxylate + NAD+ (R05290, EC 1.14.12.-). Catalysed by benzoate/toluate 1,2-dioxygenase subunit alpha: PMA3_10975; benzoate/toluate 1,2-dioxygenase subunit beta: PMA3_10980; benzoate/toluate 1,2-dioxygenase reductase component: PMA3_10985.
4. cis-1,2-Dihydroxy-4-methylcyclohexa-3,5-diene-1-carboxylate => 4-Methylcatechol. cis-1,2-Dihydroxy-4-methylcyclohexa-3,5-diene-1-carboxylate + NAD+ <=> 4-Methylcatechol + CO2 + NADH + H+ (R05292, EC 1.3.1.67). Catalysed by dihydroxycyclohexadiene carboxylate dehydrogenase: benD.
5. New starting compound: o-Toluate => 1,2-Dihydroxy-6-methylcyclohexa-3,5-dienecarboxylate. o-Toluate + Oxygen + NADH + H+ <=> 1,2-Dihydroxy-6-methylcyclohexa-3,5-dienecarboxylate + NAD+ (R05428, EC 1.14.12.-). Catalysed by benzoate/toluate 1,2-dioxygenase subunit alpha: PMA3_10975; benzoate/toluate 1,2-dioxygenase subunit beta: PMA3_10980; benzoate/toluate 1,2-dioxygenase reductase component: PMA3_10985.
6. 1,2-Dihydroxy-6-methylcyclohexa-3,5-dienecarboxylate => 2,3-Dihydroxytoluene. 1,2-Dihydroxy-6-methylcyclohexa-3,5-dienecarboxylate + NAD+ <=> 2,3-Dihydroxytoluene + NADH + CO2 + H+ (R05314, EC 1.3.1.68). Catalysed by dihydroxycyclohexadiene carboxylate dehydrogenase: benD.
7. New starting compound: m-Methylbenzoate => 1,6-Dihydroxy-5-methylcyclohexa-2,4-dienecarboxylate. m-Methylbenzoate + NADH + Oxygen + H+ <=> 1,6-Dihydroxy-5-methylcyclohexa-2,4-dienecarboxylate + NAD+ (R05665, EC 1.14.12.-). Catalysed by benzoate/toluate 1,2-dioxygenase subunit alpha: PMA3_10975; benzoate/toluate 1,2-dioxygenase subunit beta: PMA3_10980; benzoate/toluate 1,2-dioxygenase reductase component: PMA3_10985.
8. 1,6-Dihydroxy-5-methylcyclohexa-2,4-dienecarboxylate => 2,3-Dihydroxytoluene. 1,6-Dihydroxy-5-methylcyclohexa-2,4-dienecarboxylate + NAD+ <=> 2,3-Dihydroxytoluene + CO2 + NADH + H+ (R05309, EC 1.3.1.-). Catalysed by dihydroxycyclohexadiene carboxylate dehydrogenase: benD.

## Further reactions
2-Hydroxy-2,4-pentadienoate => 4-Hydroxy-2-oxopentanoate. 2-Hydroxy-2,4-pentadienoate + H2O <=> 4-Hydroxy-2-oxopentanoate (R02601, EC 4.2.1.80). Catalysed by 2-oxopent-4-enoate/cis-2-oxohex-4-enoate hydratase: PMA3_11735, PMA3_18070.
4-Hydroxy-2-oxopentanoate => Pyruvate + Acetaldehyde. Acetaldehyde + Pyruvate <=> 4-Hydroxy-2-oxopentanoate (R00750, EC 4.1.3.39). Catalysed by 4-hydroxy 2-oxovalerate aldolase: PMA3_18060; 4-hydroxy-2-oxovalerate/4-hydroxy-2-oxohexanoate aldolase: PMA3_11725.
Acetaldehyde <=> Acetyl-CoA. Acetaldehyde + CoA + NAD+ <=> Acetyl-CoA + NADH + H+ (R00228, EC 1.2.1.10). Catalysed by acetaldehyde dehydrogenase: PMA3_18065; acetaldehyde/propanal dehydrogenase: PMA3_11730.
2-Hydroxy-5-methyl-cis,cis-muconate <=> 2-Oxo-5-methyl-cis-muconate (R05389, EC 5.3.2.6). Catalysed by 4-oxalocrotonate tautomerase: PMA3_00965.
2-Hydroxy-cis-hex-2,4-dienoate => 4-Hydroxy-2-oxohexanoic acid. 2-Hydroxy-cis-hex-2,4-dienoate + H2O <=> 4-Hydroxy-2-oxohexanoic acid (R05864, EC 4.2.1.132). Catalysed by 2-oxopent-4-enoate/cis-2-oxohex-4-enoate hydratase: PMA3_11735, PMA3_18070.
4-Hydroxy-2-oxohexanoic acid => Pyruvate + Propanal. Propanal + Pyruvate <=> 4-Hydroxy-2-oxohexanoic acid (R05298, EC 4.1.3.43). Catalysed by 4-hydroxy-2-oxovalerate/4-hydroxy-2-oxohexanoate aldolase: PMA3_11725.
Propanal <=> Propanoyl-CoA. Propanal + NAD+ + CoA <=> Propanoyl-CoA + NADH + H+ (R09097, EC 1.2.1.87). Catalysed by acetaldehyde/propanal dehydrogenase: PMA3_11730.
Toluate => cis-1,2-Dihydroxy-4-methylcyclohexa-3,5-diene-1-carboxylate. Toluate + Oxygen + NADPH + H+ <=> cis-1,2-Dihydroxy-4-methylcyclohexa-3,5-diene-1-carboxylate + NADP+ (R05291, EC 1.14.12.-). Catalysed by benzoate/toluate 1,2-dioxygenase subunit alpha: PMA3_10975; benzoate/toluate 1,2-dioxygenase subunit beta: PMA3_10980; benzoate/toluate 1,2-dioxygenase reductase component: PMA3_10985.
cis-1,2-Dihydroxy-4-methylcyclohexa-3,5-diene-1-carboxylate => 4-Methylcatechol. cis-1,2-Dihydroxy-4-methylcyclohexa-3,5-diene-1-carboxylate + NADP+ <=> 4-Methylcatechol + CO2 + NADPH + H+ (R05293, EC 1.3.1.67). Catalysed by dihydroxycyclohexadiene carboxylate dehydrogenase: benD.

## Modules complete in this genome
Benzoate degradation, benzoate => catechol / methylbenzoate => methylcatechol (M00551)
